Pathway: Degradation of flavonoids - Oceanimonas sp. GK1
KEGG pathway oce00946
Organism: Oceanimonas sp. GK1 (Prokaryotes > Bacteria > other Gammaproteobacteria > Oceanimonas)
Derived from the reference map by orthology, which does not show that the pathway is active here.
Class: Metabolism > Biosynthesis of other secondary metabolites

Flavonoids are polyphenolic compounds with the C6-C3-C6 skeleton structure. Natural flavonoids, including their O-glycoside and C-glycoside forms, are synthesized as plant secondary metabolites and thus ubiquitously found in foods of plant origin. Because of the potential health benefits of dietary flavonoids, there has been much interest in characterizing the involvement of gut microbiome and identifying key metabolites and their interactions. For example, equol metabolized from soy products is known to have estrogenic activity.

Reactions:
- Daidzin => Daidzein. Daidzin + H2O <=> Daidzein + beta-D-Glucose (R13051, EC 3.2.1.21). Catalysed by beta-glucosidase: GU3_02110.
- Genistin => Genistein. Genistin + H2O <=> Genistein + beta-D-Glucose (R13052, EC 3.2.1.21). Catalysed by beta-glucosidase: GU3_02110.
- Isoquercitrin => Quercetin. Isoquercitrin + H2O <=> Quercetin + beta-D-Glucose (R13065, EC 3.2.1.21). Catalysed by beta-glucosidase: GU3_02110.
- Naringenin 7-O-beta-D-glucoside => Naringenin. Naringenin 7-O-beta-D-glucoside + H2O <=> Naringenin + beta-D-Glucose (R13081, EC 3.2.1.21). Catalysed by beta-glucosidase: GU3_02110.
